Tetrahydrofolate biosynthesis in Paenarthrobacter aurescens TC1

Class: Cofactor biosynthesis. Proteins placed by automatic annotation (unreviewed entries).

Sub-pathway: 2-amino-4-hydroxy-6-hydroxymethyl-7,8-dihydropteridine diphosphate from 7,8-dihydroneopterin triphosphate
Step 3 of 4: dihydroneopterin aldolase (EC 4.1.2.25). Genes: folB (AAur_0141, A1R157)
  7,8-dihydroneopterin = 6-hydroxymethyl-7,8-dihydropterin + glycolaldehyde [RHEA:10540]
Step 4 of 4: 2-amino-4-hydroxy-6-hydroxymethyldihydropteridine diphosphokinase (EC 2.7.6.3). Genes: folK (AAur_0142, A1R158)
  6-hydroxymethyl-7,8-dihydropterin + ATP = (7,8-dihydropterin-6-yl)methyl diphosphate + AMP + H(+) [RHEA:11412]

Sub-pathway: 7,8-dihydrofolate from 2-amino-4-hydroxy-6-hydroxymethyl-7,8-dihydropteridine diphosphate and 4-aminobenzoate
Step 1 of 2: dihydropteroate synthase (EC 2.5.1.15). Genes: folP (AAur_0140, A1R156)
  (7,8-dihydropterin-6-yl)methyl diphosphate + 4-aminobenzoate = 7,8-dihydropteroate + diphosphate [RHEA:19949]

Sub-pathway: 5,6,7,8-tetrahydrofolate from 7,8-dihydrofolate
Step 1 of 1: dihydrofolate reductase (EC 1.5.1.3). Genes: folA (AAur_2993, A1R8Y8)
  (6S)-5,6,7,8-tetrahydrofolate + NADP(+) = 7,8-dihydrofolate + NADPH + H(+) [RHEA:15009]
